Pathway: Lysine degradation - Hydrogenophaga taeniospiralis
KEGG pathway htn00310
Organism: Hydrogenophaga taeniospiralis (Prokaryotes > Bacteria > Betaproteobacteria > Hydrogenophaga)
Derived from the reference map by orthology, which does not show that the pathway is active here.
Class: Metabolism > Amino acid metabolism

[Lysine degradation, bacteria, L-lysine => glutarate => succinate/acetyl-CoA (module M00957, complete in this genome)]
1. L-Lysine => 5-Aminopentanamide. L-Lysine + Oxygen <=> 5-Aminopentanamide + CO2 + H2O (R00449, EC 1.13.12.2). Catalysed by lysine 2-monooxygenase: KI616_24530.
2. 5-Aminopentanamide => 5-Aminopentanoate. 5-Aminopentanamide + H2O <=> 5-Aminopentanoate + Ammonia (R02273, EC 3.5.1.30). Catalysed by 5-aminopentanamidase: KI616_24535.
3. 5-Aminopentanoate <=> 5-Oxopentanoate. 5-Aminopentanoate + 2-Oxoglutarate <=> 5-Oxopentanoate + L-Glutamate (R02274, EC 2.6.1.48). Catalysed by 5-aminovalerate/4-aminobutyrate aminotransferase: gabT (KI616_10260).
4. 5-Oxopentanoate <=> Glutarate. 5-Oxopentanoate + NAD+ + H2O <=> Glutarate + NADH + H+ (R02401, EC 1.2.1.20). Catalysed by succinate-semialdehyde dehydrogenase / glutarate-semialdehyde dehydrogenase: KI616_10215, KI616_13885.
5. Glutarate + 2-Oxoglutarate => (S)-2-Hydroxyglutarate + Succinate. Reaction R12216. No gene is listed for this step.
6. (S)-2-Hydroxyglutarate => 2-Oxoglutarate. Reaction R12217. No gene is listed for this step.
7. From the product of step 4: Glutarate => Glutaryl-CoA. Glutarate + Succinyl-CoA <=> Glutaryl-CoA + Succinate (R13035, EC 2.8.3.-). Catalysed by glutaryl-CoA transferase: KI616_02230.
8. Glutaryl-CoA => Crotonoyl-CoA. Glutaryl-CoA + Electron-transferring flavoprotein <=> Crotonoyl-CoA + Reduced electron-transferring flavoprotein + CO2 (R02488, EC 1.3.8.6). Catalysed by glutaryl-CoA dehydrogenase: KI616_08465.
9. Crotonoyl-CoA => (S)-3-Hydroxybutanoyl-CoA. (S)-3-Hydroxybutanoyl-CoA <=> Crotonoyl-CoA + H2O (R03026, EC 4.2.1.17). Catalysed by enoyl-CoA hydratase: KI616_04590; 3-hydroxyacyl-CoA dehydrogenase / enoyl-CoA hydratase / 3-hydroxybutyryl-CoA epimerase: KI616_10185.
10. (S)-3-Hydroxybutanoyl-CoA <=> Acetoacetyl-CoA. (S)-3-Hydroxybutanoyl-CoA + NAD+ <=> Acetoacetyl-CoA + NADH + H+ (R01975, EC 1.1.1.35). Catalysed by 3-hydroxyacyl-CoA dehydrogenase / enoyl-CoA hydratase / 3-hydroxybutyryl-CoA epimerase: KI616_10185.
11. Acetoacetyl-CoA => Acetyl-CoA. 2 Acetyl-CoA <=> CoA + Acetoacetyl-CoA (R00238, EC 2.3.1.16, 2.3.1.9). Catalysed by acetyl-CoA C-acetyltransferase: KI616_03820, KI616_10190, KI616_14195, KI616_17420, KI616_18255, KI616_20440.

[Further reactions]
[Dihydrolipoyllysine-residue succinyltransferase] S-glutaryldihydrolipoyllysine => Glutaryl-CoA. Glutaryl-CoA + Enzyme N6-(dihydrolipoyl)lysine <=> CoA + [Dihydrolipoyllysine-residue succinyltransferase] S-glutaryldihydrolipoyllysine (R02571, EC 2.3.1.61). Catalysed by 2-oxoglutarate dehydrogenase E2 component (dihydrolipoamide succinyltransferase): odhB (KI616_11495).
Enzyme N6-(dihydrolipoyl)lysine => Enzyme N6-(lipoyl)lysine. Enzyme N6-(dihydrolipoyl)lysine + NAD+ <=> Enzyme N6-(lipoyl)lysine + NADH + H+ (R07618, EC 1.8.1.4). Catalysed by dihydrolipoyl dehydrogenase: lpdA (KI616_11410), lpdA (KI616_11500).
5-Aminopentanal => 5-Aminopentanoate. 5-Aminopentanal + NAD+ + H2O <=> 5-Aminopentanoate + NADH + H+ (R12215, EC 1.2.1.19). Catalysed by aminobutyraldehyde dehydrogenase: KI616_10270.
D-Lysine <=> 6-Amino-2-oxohexanoate. D-Lysine + 2-Oxo acid <=> 6-Amino-2-oxohexanoate + D-Amino acid (R02851, EC 2.6.1.21). Catalysed by D-alanine transaminase: KI616_02295.
4-Trimethylammoniobutanal => 4-Trimethylammoniobutanoate. 4-Trimethylammoniobutanal + NAD+ + H2O <=> 4-Trimethylammoniobutanoate + NADH + H+ (R03283, EC 1.2.1.3). Catalysed by aldehyde dehydrogenase (NAD+): KI616_13900.

[Modules complete in this genome]
Lysine degradation, bacteria, L-lysine => glutarate => succinate/acetyl-CoA (M00957)
